Organism: Actinacidiphila guanduensis. Proteins placed by automatic annotation (unreviewed entries).

Sub-pathway: cob(II)yrinate a,c-diamide from precorrin-2 (aerobic route)
Step 9 of 10: hydrogenobyrinic acid a,c-diamide synthase (glutamine-hydrolyzing) (EC 6.3.5.9). Genes: cobB (SAMN05216259_105466, A0A1H0E4I6)
  hydrogenobyrinate + 2 L-glutamine + 2 ATP + 2 H2O = hydrogenobyrinate a,c-diamide + 2 L-glutamate + 2 ADP + 2 phosphate + 2 H(+) [RHEA:12544]

Sub-pathway: cob(II)yrinate a,c-diamide from sirohydrochlorin (anaerobic route)
Step 6 of 10: cobalt-precorrin-5B (C(1))-methyltransferase (EC 2.1.1.195). Genes: cbiD (SAMN05216259_102341, A0A1G9XZ21)
  Co-precorrin-5B + S-adenosyl-L-methionine = Co-precorrin-6A + S-adenosyl-L-homocysteine [RHEA:26285]

Sub-pathway: adenosylcobalamin from cob(II)yrinate a,c-diamide
Step 2 of 7: corrinoid adenosyltransferase (EC 2.5.1.17). Genes: SAMN05216259_103126 (A0A1G9ZE91)
  2 cob(II)yrinate a,c diamide + reduced [electron-transfer flavoprotein] + 2 ATP = 2 adenosylcob(III)yrinate a,c-diamide + 2 triphosphate + oxidized [electron-transfer flavoprotein] + 3 H(+) [RHEA:11528]
  2 cob(II)alamin + reduced [electron-transfer flavoprotein] + 2 ATP = 2 adenosylcob(III)alamin + 2 triphosphate + oxidized [electron-transfer flavoprotein] + 3 H(+) [RHEA:28671]
Step 5 of 7: adenosylcobinamide-phosphate guanylyltransferase (EC 2.7.7.62); adenosylcobinamide kinase (EC 2.7.1.156). Genes: SAMN05216259_105213 (A0A1H0DGT9)
  adenosylcob(III)inamide phosphate + GTP + H(+) = adenosylcob(III)inamide-GDP + diphosphate [RHEA:22712]
  adenosylcob(III)inamide + GTP = adenosylcob(III)inamide phosphate + GDP + H(+) [RHEA:15765]
  adenosylcob(III)inamide + ATP = adenosylcob(III)inamide phosphate + ADP + H(+) [RHEA:15769]
Step 7 of 7: adenosylcobinamide-GDP ribazoletransferase (EC 2.7.8.26). Genes: cobS (SAMN05216259_105202, A0A1H0DFR4)
  alpha-ribazole 5'-phosphate + adenosylcob(III)inamide-GDP = adenosylcob(III)alamin 5'-phosphate + GMP + H(+) [RHEA:23560]
  alpha-ribazole + adenosylcob(III)inamide-GDP = adenosylcob(III)alamin + GMP + H(+) [RHEA:16049]

Not placed at a step:
Other members. Genes: SAMN05216259_102339 (A0A1G9XYY0), SAMN05216259_102342 (A0A1G9XYZ1), SAMN05216259_102343 (A0A1G9XZ44), SAMN05216259_102344 (A0A1G9Y0A2), SAMN05216259_102338 (A0A1G9Y0H0), cobQ (SAMN05216259_105469, A0A1H0E4I1), cobD (SAMN05216259_105470, A0A1H0E4R4), SAMN05216259_11156 (A0A1H0L206)

Pathway: adenosylcobalamin biosynthesis (cofactor biosynthesis) in Actinacidiphila guanduensis.
